RNA processing > pre-RNA splicing > U2-type-intron-specific major spliceosome > U6-associated LSm accessory ribonucleoprotein complex > component LSm6
Physcomitrium patens, MapMan bin assignment (MapMan store resource 542)

Identifier: 16.1.1.7.6
Parent bin: RNA processing > pre-RNA splicing > U2-type-intron-specific major spliceosome > U6-associated LSm accessory ribonucleoprotein complex

Genes assigned to this bin (2):
- pp3c18_1280v3.1
- pp3c22_1090v3.1
